A KEGG organism pathway
Organism: Lupinus angustifolius (narrow-leaved blue lupine) (Eukaryotes > Plants > Eudicots > Pea family)
Derived from the reference map by orthology, which does not show that the pathway is active here.

Reaction sequence 1 (genes listed for only part of it):
1. (S)-2,3-Epoxysqualene <=> Cycloartenol (R03200, EC 5.4.99.8). Catalysed by cycloartenol synthase: 109358649.
2. Cycloartenol => 24-Methylidenecycloartanol. Cycloartenol + S-Adenosyl-L-methionine <=> 24-Methylidenecycloartanol + S-Adenosyl-L-homocysteine (R07481, EC 2.1.1.41). Catalysed by sterol 24-C-methyltransferase: 109346157, 109333713.
3. 24-Methylidenecycloartanol => 3beta-Hydroxy-4beta,14alpha-dimethyl-9beta,19-cyclo-5alpha-ergost-24(24(1))-en-4alpha-carboxylate. 24-Methylidenecycloartanol + 6 Ferrocytochrome b5 + 3 Oxygen + 6 H+ <=> 3beta-Hydroxy-4beta,14alpha-dimethyl-9beta,19-cyclo-5alpha-ergost-24(24(1))-en-4alpha-carboxylate + 6 Ferricytochrome b5 + 4 H2O (R12377, EC 1.14.18.10). Catalysed by plant 4,4-dimethylsterol C-4alpha-methyl-monooxygenase: 109350013, 109333400.
4. 3beta-Hydroxy-4beta,14alpha-dimethyl-9beta,19-cyclo-5alpha-ergost-24(24(1))-en-4alpha-carboxylate => Cycloeucalenone. 3beta-Hydroxy-4beta,14alpha-dimethyl-9beta,19-cyclo-5alpha-ergost-24(24(1))-en-4alpha-carboxylate + NAD+ <=> Cycloeucalenone + NADH + CO2 + H+ (R12371, EC 1.1.1.418). Catalysed by plant 3beta-hydroxysteroid-4alpha-carboxylate 3-dehydrogenase: 109328420, 109341751, 109325732, 109343798.
5. Cycloeucalenone => Cycloeucalenol. Reaction R12399. No gene is listed for this step.
6. Cycloeucalenol <=> Obtusifoliol (R03775, EC 5.5.1.9). Catalysed by cycloeucalenol cycloisomerase: 109326998.
7. Obtusifoliol => 4alpha-Methyl-5alpha-ergosta-8,14,24(28)-trien-3beta-ol. Obtusifoliol + 3 [Reduced NADPH---hemoprotein reductase] + 3 Oxygen <=> 4alpha-Methyl-5alpha-ergosta-8,14,24(28)-trien-3beta-ol + Formate + 3 [Oxidized NADPH---hemoprotein reductase] + 4 H2O (R05731, EC 1.14.14.154). Catalysed by sterol 14alpha-demethylase: 109325265, 109354455.
8. 4alpha-Methyl-5alpha-ergosta-8,14,24(28)-trien-3beta-ol => 4alpha-Methylfecosterol. 4alpha-Methyl-5alpha-ergosta-8,14,24(28)-trien-3beta-ol + NADPH + H+ <=> 4alpha-Methylfecosterol + NADP+ (R07483, EC 1.3.1.70). Catalysed by Delta14-sterol reductase: 109336634.
9. 4alpha-Methylfecosterol <=> 24-Methylenelophenol (R07484, EC 5.3.3.5). Catalysed by cholestenol Delta-isomerase: 109358908.
10. 24-Methylenelophenol => 24-Ethylidenelophenol. S-Adenosyl-L-methionine + 24-Methylenelophenol <=> S-Adenosyl-L-homocysteine + 24-Ethylidenelophenol (R05776, EC 2.1.1.143). Catalysed by 24-methylenesterol C-methyltransferase: 109326439, 109343982, 109327939.
11. 24-Ethylidenelophenol => 4alpha-Carboxy-stigmasta-7,24(24(1))-dien-3beta-ol. 24-Ethylidenelophenol + 6 Ferrocytochrome b5 + 3 Oxygen + 6 H+ <=> 4alpha-Carboxy-stigmasta-7,24(24(1))-dien-3beta-ol + 6 Ferricytochrome b5 + 4 H2O (R12379, EC 1.14.18.11). Catalysed by plant 4alpha-monomethylsterol monooxygenase: 109330605, 109331516, 109332428.
12. 4alpha-Carboxy-stigmasta-7,24(24(1))-dien-3beta-ol => Avenastenone. 4alpha-Carboxy-stigmasta-7,24(24(1))-dien-3beta-ol + NAD+ <=> Avenastenone + NADH + CO2 + H+ (R12376, EC 1.1.1.418). Catalysed by plant 3beta-hydroxysteroid-4alpha-carboxylate 3-dehydrogenase: 109328420, 109341751, 109325732, 109343798.
13. Avenastenone => Delta7-Avenasterol. Reaction R12401. No gene is listed for this step.
14. Delta7-Avenasterol => 5-Dehydroavenasterol. Delta7-Avenasterol + 2 Ferrocytochrome b5 + Oxygen + 2 H+ <=> 5-Dehydroavenasterol + 2 Ferricytochrome b5 + 2 H2O (R07486, EC 1.14.19.20). Catalysed by Delta7-sterol 5-desaturase: 109347424, 109347425.
15. 5-Dehydroavenasterol <=> Isofucosterol (R07487, EC 1.3.1.21). Catalysed by 7-dehydrocholesterol reductase: 109357091.
16. Isofucosterol => beta-Sitosterol. Isofucosterol + NADPH + H+ <=> beta-Sitosterol + NADP+ (R07488, EC 1.3.1.-). Catalysed by Delta24-sterol reductase: 109353190, 109353192, 109325468.
17. From the product of step 9: 24-Methylenelophenol => 3beta-Hydroxyergosta-7,24(24(1))-dien-4alpha-carboxylate. 24-Methylenelophenol + 6 Ferrocytochrome b5 + 3 Oxygen + 6 H+ <=> 3beta-Hydroxyergosta-7,24(24(1))-dien-4alpha-carboxylate + 6 Ferricytochrome b5 + 4 H2O (R12378, EC 1.14.18.11). Catalysed by plant 4alpha-monomethylsterol monooxygenase: 109330605, 109331516, 109332428.
18. 3beta-Hydroxyergosta-7,24(24(1))-dien-4alpha-carboxylate => Episterone. 3beta-Hydroxyergosta-7,24(24(1))-dien-4alpha-carboxylate + NAD+ <=> Episterone + NADH + CO2 + H+ (R12375, EC 1.1.1.418). Catalysed by plant 3beta-hydroxysteroid-4alpha-carboxylate 3-dehydrogenase: 109328420, 109341751, 109325732, 109343798.
19. Episterone => Episterol. Reaction R12400. No gene is listed for this step.
20. Episterol => 5-Dehydroepisterol. Episterol + 2 Ferrocytochrome b5 + Oxygen + 2 H+ <=> 5-Dehydroepisterol + 2 Ferricytochrome b5 + 2 H2O (R07491, EC 1.14.19.20). Catalysed by Delta7-sterol 5-desaturase: 109347424, 109347425.
21. 5-Dehydroepisterol <=> 24-Methylenecholesterol (R07492, EC 1.3.1.21). Catalysed by 7-dehydrocholesterol reductase: 109357091.
22. 24-Methylenecholesterol => Campesterol. 24-Methylenecholesterol + NADPH + H+ <=> Campesterol + NADP+ (R07493, EC 1.3.1.-). Catalysed by Delta24-sterol reductase: 109353190, 109353192, 109325468.

Reaction sequence 2 (genes listed for only part of it):
1. trans,trans-Farnesyl diphosphate => Presqualene diphosphate. 2 trans,trans-Farnesyl diphosphate <=> Diphosphate + Presqualene diphosphate (R00702, EC 2.5.1.21). Catalysed by farnesyl-diphosphate farnesyltransferase: 109325850, 109344046.
2. Presqualene diphosphate => Squalene. Presqualene diphosphate + NADPH + H+ <=> Diphosphate + Squalene + NADP+ (R02872, EC 2.5.1.21). Catalysed by farnesyl-diphosphate farnesyltransferase: 109325850, 109344046.
3. Squalene => (S)-2,3-Epoxysqualene. Squalene + Oxygen + [Reduced NADPH---hemoprotein reductase] <=> (S)-2,3-Epoxysqualene + [Oxidized NADPH---hemoprotein reductase] + H2O (R02874, EC 1.14.14.17). Catalysed by squalene monooxygenase: 109345643, 109337353, 109358525, 109332966.
4. (S)-2,3-Epoxysqualene => Lanosterol. Reaction R03199. No gene is listed for this step.
5. Lanosterol => 4,4-Dimethyl-5alpha-cholesta-8,14,24-trien-3beta-ol. Lanosterol + 3 [Reduced NADPH---hemoprotein reductase] + 3 Oxygen <=> 4,4-Dimethyl-5alpha-cholesta-8,14,24-trien-3beta-ol + Formate + 3 [Oxidized NADPH---hemoprotein reductase] + 4 H2O (R05640, EC 1.14.14.154). Catalysed by sterol 14alpha-demethylase: 109325265, 109354455.
6. 4,4-Dimethyl-5alpha-cholesta-8,14,24-trien-3beta-ol => 14-Demethyllanosterol. 14-Demethyllanosterol + NADP+ <=> 4,4-Dimethyl-5alpha-cholesta-8,14,24-trien-3beta-ol + NADPH + H+ (R05639, EC 1.3.1.70). Catalysed by Delta14-sterol reductase: 109336634.
7. 14-Demethyllanosterol => 4alpha-Methylzymosterol-4-carboxylate. Reaction R07509. No gene is listed for this step.
8. 4alpha-Methylzymosterol-4-carboxylate => 3-Keto-4-methylzymosterol. Reaction R07494. No gene is listed for this step.
9. 3-Keto-4-methylzymosterol => 4alpha-Methylzymosterol. Reaction R07495. No gene is listed for this step.
10. 4alpha-Methylzymosterol => 4alpha-Carboxy-5alpha-cholesta-8,24-dien-3beta-ol. Reaction R12403. No gene is listed for this step.
11. 4alpha-Carboxy-5alpha-cholesta-8,24-dien-3beta-ol => Zymosterone. Reaction R12404. No gene is listed for this step.
12. Zymosterone => Zymosterol. Reaction R12405. No gene is listed for this step.
13. Zymosterol <=> 5alpha-Cholest-8-en-3beta-ol. Zymosterol + NADPH + H+ <=> 5alpha-Cholest-8-en-3beta-ol + NADP+ (R07498, EC 1.3.1.72). Catalysed by Delta24-sterol reductase: 109353190, 109353192, 109325468.
14. 5alpha-Cholest-8-en-3beta-ol => Lathosterol. Lathosterol <=> 5alpha-Cholest-8-en-3beta-ol (R03353, EC 5.3.3.5). Catalysed by cholestenol Delta-isomerase: 109358908.
15. Lathosterol => 7-Dehydrocholesterol. Lathosterol + 2 Ferrocytochrome b5 + Oxygen + 2 H+ <=> 7-Dehydrocholesterol + 2 Ferricytochrome b5 + 2 H2O (R07215, EC 1.14.19.20). Catalysed by Delta7-sterol 5-desaturase: 109347424, 109347425.
16. 7-Dehydrocholesterol => Cholesterol. Cholesterol + NAD+ <=> 7-Dehydrocholesterol + NADH + H+ (R01451, EC 1.3.1.21). Catalysed by 7-dehydrocholesterol reductase: 109357091. Alternatively: Cholesterol + NADP+ <=> 7-Dehydrocholesterol + NADPH + H+ (R01456, EC 1.3.1.21). Catalysed by 7-dehydrocholesterol reductase: 109357091.

Further reactions:
- Zymosterol => Fecosterol. S-Adenosyl-L-methionine + Zymosterol <=> S-Adenosyl-L-homocysteine + Fecosterol (R04427, EC 2.1.1.41). Catalysed by sterol 24-C-methyltransferase: 109346157, 109333713.
- beta-Sitosterol => Stigmasterol. beta-Sitosterol + NADPH + H+ + Oxygen <=> Stigmasterol + NADP+ + 2 H2O (R07489, EC 1.14.19.41). Catalysed by sterol 22-desaturase: 109328906, 109329075, 109345270.
- Episterol => 5,7,24(28)-Ergostatrienol. Episterol + 2 Ferrocytochrome b5 + Oxygen + 2 H+ <=> 5,7,24(28)-Ergostatrienol + 2 Ferricytochrome b5 + 2 H2O (R07505). Catalysed by Delta7-sterol 5-desaturase: 109347424, 109347425.
- 24-Methylenecholesterol => 24-epi-Campesterol. 24-Methylenecholesterol + NADPH + H+ <=> 24-epi-Campesterol + NADP+ (R11096, EC 1.3.1.-). Catalysed by Delta24-sterol reductase: 109353190, 109353192, 109325468.
- 24-epi-Campesterol => Brassicasterol. 24-epi-Campesterol + NADPH + H+ + Oxygen <=> Brassicasterol + NADP+ + 2 H2O (R11097, EC 1.14.19.41). Catalysed by sterol 22-desaturase: 109328906, 109329075, 109345270.
- Lanosterol <=> 24,25-Dihydrolanosterol. Lanosterol + NADPH + H+ <=> 24,25-Dihydrolanosterol + NADP+ (R03689, EC 1.3.1.72). Catalysed by Delta24-sterol reductase: 109353190, 109353192, 109325468.
- Lanosterol => 4,4-Dimethyl-5alpha-cholesta-8,14,24-trien-3beta-ol. Lanosterol + 6 Reduced ferredoxin + 6 H+ + 3 Oxygen <=> 4,4-Dimethyl-5alpha-cholesta-8,14,24-trien-3beta-ol + Formate + 6 Oxidized ferredoxin + 4 H2O (R12323, EC 1.14.15.36). Catalysed by sterol 14alpha-demethylase: 109325265, 109354455.
- 14-Demethyllanosterol <=> 4,4-Dimethyl-5alpha-cholesta-8-en-3beta-ol. 14-Demethyllanosterol + NADPH + H+ <=> 4,4-Dimethyl-5alpha-cholesta-8-en-3beta-ol + NADP+ (R07499, EC 1.3.1.72). Catalysed by Delta24-sterol reductase: 109353190, 109353192, 109325468.
- Zymosterol <=> 5alpha-Cholesta-7,24-dien-3beta-ol (R04804, EC 5.3.3.5). Catalysed by cholestenol Delta-isomerase: 109358908.
- 7-Dehydrodesmosterol <=> 7-Dehydrocholesterol. 7-Dehydrodesmosterol + NADPH + H+ <=> 7-Dehydrocholesterol + NADP+ (R07507, EC 1.3.1.72). Catalysed by Delta24-sterol reductase: 109353190, 109353192, 109325468.
- Lathosterol <=> 5alpha-Cholesta-7,24-dien-3beta-ol. Lathosterol + NADP+ <=> 5alpha-Cholesta-7,24-dien-3beta-ol + NADPH + H+ (R05703, EC 1.3.1.72). Catalysed by Delta24-sterol reductase: 109353190, 109353192, 109325468.
- Cholesterol <=> Desmosterol. Cholesterol + NADP+ <=> Desmosterol + H+ + NADPH (R01457, EC 1.3.1.72). Catalysed by Delta24-sterol reductase: 109353190, 109353192, 109325468.
- Cholesterol ester => Cholesterol. Cholesterol ester + H2O <=> Cholesterol + Fatty acid (R01462, EC 3.1.1.13). Catalysed by lysosomal acid lipase/cholesteryl ester hydrolase: 109346399, 109340705, 109352926; TAG lipase / steryl ester hydrolase / phospholipase A2 / LPA acyltransferase: 109348192, 109337240, 109341517.

This pathway is Steroid biosynthesis - Lupinus angustifolius (narrow-leaved blue lupine).
KEGG pathway lang00100
Class: Metabolism > Lipid metabolism

Modules complete in this genome:
- Phytosterol biosynthesis, squalene 2,3-epoxide => campesterol/sitosterol (M00917)
